# Protein biosynthesis > ribosome biogenesis > large ribosomal subunit (LSU) > LSU processome > pre-60S ribosomal subunit nuclear assembly > regulatory GTPase (NUG2)

Organism: Cucumis sativus
Source: MapMan bin assignment (MapMan store resource 536)

Genes assigned to this bin (1):
- csav3_5g037440

Identifier: 17.1.2.2.1.15
Parent bin: Protein biosynthesis > ribosome biogenesis > large ribosomal subunit (LSU) > LSU processome > pre-60S ribosomal subunit nuclear assembly
